XMP biosynthesis via de novo pathway in Sanguibacter gelidistatuariae

Class: Purine metabolism. Proteins placed by automatic annotation (unreviewed entries).

Sub-pathway: XMP from IMP
Step 1 of 1: IMP dehydrogenase (EC 1.1.1.205). Genes: guaB (SAMN05216410_1613, A0A1G6KJV8)
  IMP + NAD(+) + H2O = XMP + NADH + H(+) [RHEA:11708]
